# Protein biosynthesis > translation initiation > Pre-Initiation Complex (PIC) module > eIF2 Met-tRNA binding factor activity > eIF2-alpha kinase (GCN2)

Organism: Citrus clementina
Source: MapMan bin assignment (PLAZA 5.0)

Genes assigned to this bin (2):
- Ciclev10023270m.g
- LOC18046499 (eIF-2-alpha kinase GCN2)

Identifier: 17.4.1.2.5
Parent bin: Protein biosynthesis > translation initiation > Pre-Initiation Complex (PIC) module > eIF2 Met-tRNA binding factor activity
